Organism: Salinisphaera orenii subsp. orenii MK-B5. Proteins placed by automatic annotation (unreviewed entries).

Sub-pathway: pyridoxal 5'-phosphate from pyridoxine 5'-phosphate
Step 1 of 1: pyridoxal 5'-phosphate synthase (EC 1.4.3.5). Genes: pdxH (SAOR_09785, A0A423PMX9)
  pyridoxine 5'-phosphate + O2 = pyridoxal 5'-phosphate + H2O2 [RHEA:15149]
  pyridoxamine 5'-phosphate + O2 + H2O = pyridoxal 5'-phosphate + H2O2 + NH4(+) [RHEA:15817]

Pathway: pyridoxal 5'-phosphate salvage (cofactor metabolism) in Salinisphaera orenii subsp. orenii MK-B5.
